A KEGG organism pathway
Organism: Mycobacterium malmoense (Prokaryotes > Bacteria > Actinomycetota > Mycobacterium)
Derived from the reference map by orthology, which does not show that the pathway is active here.

Genes:
- K3U93_11070: anthranilate synthase component I [K01657; EC 4.1.3.27]
- K3U93_14355: 3-deoxy-7-phosphoheptulonate synthase class II [K01626; EC 2.5.1.54]
- K3U93_19325: response regulator [K07667]
- K3U93_04800: glutamate decarboxylase [K01580; EC 4.1.1.15]
- K3U93_18740: ABC transporter substrate-binding protein [K01999]
- K3U93_09385: long-chain fatty acid--CoA ligase [K01897; EC 6.2.1.3]
- K3U93_14500: long-chain fatty acid--CoA ligase [K01897; EC 6.2.1.3]
- crp (K3U93_23200): cAMP-activated global transcriptional regulator CRP [K10914]
- ribD (K3U93_10050): bifunctional diaminohydroxyphosphoribosylaminopyrimidine deaminase/5-amino-6-(5-phosphoribosylamino)uracil reductase RibD [K11752; EC 3.5.4.26, 1.1.1.193]
- K3U93_23145: ABC transporter substrate-binding protein [K15580]
- K3U93_23140: ABC transporter permease [K15581]
- K3U93_23135: ABC transporter permease [K15582]
- K3U93_23130: ABC transporter ATP-binding protein [K10823, K15583]
- K3U93_09605: hypothetical protein [K02035]
- yidC (K3U93_24615): membrane protein insertase YidC [K03217]
- secE (K3U93_04040): preprotein translocase subunit SecE [K03073]
- secG (K3U93_10225): preprotein translocase subunit SecG [K03075]
- secY (K3U93_04555): preprotein translocase subunit SecY [K03076]
- yajC (K3U93_09590): preprotein translocase subunit YajC [K03210]
- secA (K3U93_05895): preprotein translocase subunit SecA [K03070; EC 7.4.2.8]
- secA2 (K3U93_12430): accessory Sec system translocase SecA2 [K03070; EC 7.4.2.8]
- ftsY (K3U93_07895): signal recognition particle-docking protein FtsY [K03110]
- ffh (K3U93_07930): signal recognition particle protein [K03106; EC 3.6.5.4]

This pathway is Quorum sensing - Mycobacterium malmoense.
KEGG pathway mmam02024
Class: Cellular Processes > Cellular community - prokaryotes

Quorum sensing (QS) is a regulatory system that allows bacteria to share information about cell density and adjust gene expression accordingly. All QS bacteria produce and release chemical signal molecules called autoinducers (AIs) that increase in concentration as a function of cell density. The most commonly studied AIs belong to one of the following three categories: acylated homoserine lactones, also referred to as AI-1, used by Gram-negative bacteria; peptide signals, used by Gram-positive bacteria; and AI-2, used by both Gram-negative and Gram-positive bacteria. QS can be divided into at least 4 steps: production of AIs by the bacterial cell; release of AIs, either actively or passively, into the surrounding environment; recognition of AIs by specific receptors; and leading to changes in gene regulation once they exceed a threshold concentration. The processes controlled by QS include virulence, competence, conjugation, antibiotic production, motility, sporulation, and biofilm formation.
